Organism: Apostasia shenzhenica. Proteins placed by automatic annotation (unreviewed entries).

Sub-pathway: N(2)-acetyl-L-ornithine from L-glutamate
Step 1 of 4: amino-acid N-acetyltransferase (EC 2.3.1.1). Genes: AXF42_Ash008220 (A0A2I0A8W7), argB (AXF42_Ash015965, A0A2I0AWI3)
  L-glutamate + acetyl-CoA = N-acetyl-L-glutamate + CoA + H(+) [RHEA:24292]
Step 1 of 4: amino-acid N-acetyltransferase (EC 2.3.1.1); glutamate N-acetyltransferase (EC 2.3.1.35). Genes: AXF42_Ash012059 (A0A2I0AJP6)
  L-glutamate + acetyl-CoA = N-acetyl-L-glutamate + CoA + H(+) [RHEA:24292]
  N(2)-acetyl-L-ornithine + L-glutamate = N-acetyl-L-glutamate + L-ornithine [RHEA:15349]
Step 3 of 4: N-acetyl-gamma-glutamyl-phosphate reductase (EC 1.2.1.38). Genes: AXF42_Ash010329 (A0A2I0BDQ1)
  N-acetyl-L-glutamate 5-semialdehyde + phosphate + NADP(+) = N-acetyl-L-glutamyl 5-phosphate + NADPH + H(+) [RHEA:21588]

Not placed at a step:
Member: alanine--glyoxylate transaminase (EC 2.6.1.44). Genes: AG118 (AXF42_Ash007987, A0A2I0A893)
  glyoxylate + L-alanine = glycine + pyruvate [RHEA:24248]
Other members. Genes: AXF42_Ash000432 (A0A2I0AGD0)

Pathway: L-arginine biosynthesis (amino-acid biosynthesis) in Apostasia shenzhenica.
